EMBL GEMs Thioalkalivibrio versutus D301: Murein Recycling
Organism: Thioalkalivibrio versutus D301
27 reactions and 21 genes.
The model file names no subsystems; reactions are grouped by the subsystem or pathway that their identifiers have in BiGG, VMH, KEGG or MetaCyc, so a group may be only a fragment of its pathway.

1. D-alanine-D-alanine dipeptidase, EC 3.4.13.22
   D-Alanyl-D-alanine + H2O → 2 D-Alanine  (cytosol)
   Genes: WP_047251725.1

2. Murein D,D-endopeptidase (murein5px4p) (periplasm)
   H2O + Two disacharide linked murein units, pentapeptide crosslinked tetrapeptide (A2pm->D-ala) (middle of chain) → Two linked disacharide pentapeptide and tetrapeptide murein units (uncrosslinked, middle of chain)  (periplasm)
   Genes: WP_019628690.1

3. Murein D,D-endopeptidase (murein4px4px4p) (periplasm)
   H2O + Three disacharide linked murein units (tetrapeptide crosslinked tetrapeptide (A2pm->D-ala) & tetrapeptide corsslinked tetrapeptide (A2pm->D-ala)) (middle of chain) → Three disacharide linked murein units (tetrapeptide crosslinked tetrapeptide (A2pm->D-ala), one uncrosslinked tetrapaptide) (middle of chain)  (periplasm)
   Genes: WP_019628690.1

4. Murein lytic transglycosylase (murein4px4p4p) (periplasm)
   Three disacharide linked murein units (tetrapeptide crosslinked tetrapeptide (A2pm->D-ala), one uncrosslinked tetrapaptide) (middle of chain) → N-Acetyl-D-glucosamine(anhydrous)N-Acetylmuramyl-tetrapeptide + Two disacharide linked murein units, tetrapeptide corsslinked tetrapeptide (A2pm->D-ala) (middle of chain)  (periplasm)
   Genes: WP_018167993.1 or WP_018175822.1 or WP_018650027.1 or WP_019567756.1 or WP_047251480.1 or WP_047251754.1

5. N-Acetyl-D-glucosamine(anhydrous)N-Acetylmuramyl-tetrapeptide amidase (periplasm)
   N-Acetyl-D-glucosamine(anhydrous)N-Acetylmuramyl-tetrapeptide + H2O → L-alanine-D-glutamate-meso-2,6-diaminoheptanedioate-D-alanine + N-Acetyl-D-glucosamine(anhydrous)N-Acetylmuramic acid  (periplasm)
   Genes: WP_047251974.1

6. GlcNAc-anhMurNAc transport in via proton symport (periplasm)
   N-Acetyl-D-glucosamine(anhydrous)N-Acetylmuramic acid [periplasm] + H+ [periplasm] → N-Acetyl-D-glucosamine(anhydrous)N-Acetylmuramic acid [cytosol] + H+ [cytosol]
   Genes: WP_047251867.1

7. N-Acetyl-D-glucosamine(anhydrous)N-Acetylmuramyl beta -1,4-N-acetylglucosaminidase
   N-Acetyl-D-glucosamine(anhydrous)N-Acetylmuramic acid + H2O → N-Acetyl-D-glucosamine + 1,6-anhydrous-N-Acetylmuramate  (cytosol)
   Genes: WP_019563498.1 or WP_047251151.1

8. N-acetylglucosamine kinase, EC 2.7.1.59
   N-Acetyl-D-glucosamine + ATP → N-Acetyl-D-glucosamine 6-phosphate + ADP + H+  (cytosol)

9. 1,6-anhydrous-N-Acetylmuramate kinase
   1,6-anhydrous-N-Acetylmuramate + ATP + H2O → N-acetylmuramate 6-phosphate + ADP + H+  (cytosol)
   Genes: WP_019567645.1

10. GlcNAc-anhMurNAc tetrapeptide transport in via proton symport (periplasm)
   N-Acetyl-D-glucosamine(anhydrous)N-Acetylmuramyl-tetrapeptide [periplasm] + H+ [periplasm] → N-Acetyl-D-glucosamine(anhydrous)N-Acetylmuramyl-tetrapeptide [cytosol] + H+ [cytosol]
   Genes: WP_047251867.1

11. N-Acetyl-D-glucosamine(anhydrous)N-Acetylmuramyl-tetrapeptide amidase
   N-Acetyl-D-glucosamine(anhydrous)N-Acetylmuramyl-tetrapeptide + H2O → L-alanine-D-glutamate-meso-2,6-diaminoheptanedioate-D-alanine + N-Acetyl-D-glucosamine(anhydrous)N-Acetylmuramic acid  (cytosol)
   Genes: WP_047250592.1

12. UDP-N-acetylmuramate:L-alanyl-gamma-D-glutamyl-meso-diaminopimelate-D-alanine ligase
   L-alanine-D-glutamate-meso-2,6-diaminoheptanedioate-D-alanine + ATP + UDP-N-acetylmuramate → ADP + H+ + Phosphate + UDP-N-acetylmuramoyl-L-alanyl-D-gamma-glutamyl-meso-2,6-diaminopimelate-D-alanine  (cytosol)
   Genes: WP_047251691.1

13. UDP-N-acetylmuramoyl-L-alanyl-D-gamma-glutamyl-meso-2,6-diaminopimelate-D-alanine L,D-carboxypeptidase
   H2O + UDP-N-acetylmuramoyl-L-alanyl-D-gamma-glutamyl-meso-2,6-diaminopimelate-D-alanine → D-Alanine + UDP-N-acetylmuramoyl-L-alanyl-D-gamma-glutamyl-meso-2,6-diaminopimelate  (cytosol)

14. N-Acetyl-D-glucosamine(anhydrous)N-Acetylmuramyl-tetrapeptide beta -1,4-N-acetylglucosaminidase
   N-Acetyl-D-glucosamine(anhydrous)N-Acetylmuramyl-tetrapeptide + H2O → N-Acetyl-D-glucosamine + 1,6-anhydrous-N-Acetylmuramyl-tetrapeptide  (cytosol)
   Genes: WP_019563498.1 or WP_047251151.1

15. Anhydrous-N-Acetylmuramyl-tetrapeptide amidase
   1,6-anhydrous-N-Acetylmuramyl-tetrapeptide + H2O → L-alanine-D-glutamate-meso-2,6-diaminoheptanedioate-D-alanine + 1,6-anhydrous-N-Acetylmuramate  (cytosol)
   Genes: WP_047250592.1

16. Murein D,D-endopeptidase (murein4px4p) (periplasm)
   H2O + Two disacharide linked murein units, tetrapeptide corsslinked tetrapeptide (A2pm->D-ala) (middle of chain) → Two linked disacharide tetrapeptide murein units (uncrosslinked, middle of chain)  (periplasm)
   Genes: WP_019628690.1

17. Murein lytic transglycosylase (murein4p4p) (periplasm)
   Two linked disacharide tetrapeptide murein units (uncrosslinked, middle of chain) → 2 N-Acetyl-D-glucosamine(anhydrous)N-Acetylmuramyl-tetrapeptide  (periplasm)
   Genes: WP_018167993.1 or WP_018175822.1 or WP_018650027.1 or WP_019567756.1 or WP_047251480.1 or WP_047251754.1

18. Murein L,D-endopeptidase (murein3px3p) (periplasm)
   H2O + Two disacharide linked murein units, tripeptide crosslinked tripeptide (A2pm->A2pm) (middle of chain) → Two linked disacharide tripeptide murein units (uncrosslinked, middle of chain)  (periplasm)
   Genes: WP_047250710.1 or WP_047251049.1 or WP_047251130.1 or WP_047251580.1 or WP_047251623.1 or WP_047251763.1

19. Murein lytic transglycosylase (murein3p3p) (periplasm)
   Two linked disacharide tripeptide murein units (uncrosslinked, middle of chain) → 2 N-Acetyl-D-glucosamine(anhydrous)N-Acetylmuramyl-tripeptide  (periplasm)
   Genes: WP_018167993.1 or WP_018175822.1 or WP_018650027.1 or WP_019567756.1 or WP_047251480.1 or WP_047251754.1

20. N-Acetyl-D-glucosamine(anhydrous)N-Acetylmuramyl-tripeptide amidase (periplasm)
   N-Acetyl-D-glucosamine(anhydrous)N-Acetylmuramyl-tripeptide + H2O → L-alanine-D-glutamate-meso-2,6-diaminoheptanedioate + N-Acetyl-D-glucosamine(anhydrous)N-Acetylmuramic acid  (periplasm)
   Genes: WP_047251974.1

21. GlcNAc-anhMurNAc tripeptide transport in via proton symport (periplasm)
   N-Acetyl-D-glucosamine(anhydrous)N-Acetylmuramyl-tripeptide [periplasm] + H+ [periplasm] → N-Acetyl-D-glucosamine(anhydrous)N-Acetylmuramyl-tripeptide [cytosol] + H+ [cytosol]
   Genes: WP_047251867.1

22. N-Acetyl-D-glucosamine(anhydrous)N-Acetylmuramyl-tripeptide amidase
   N-Acetyl-D-glucosamine(anhydrous)N-Acetylmuramyl-tripeptide + H2O → L-alanine-D-glutamate-meso-2,6-diaminoheptanedioate + N-Acetyl-D-glucosamine(anhydrous)N-Acetylmuramic acid  (cytosol)
   Genes: WP_047250592.1

23. UDP-N-acetylmuramate:L-alanyl-gamma-D-glutamyl-meso-diaminopimelate ligase
   L-alanine-D-glutamate-meso-2,6-diaminoheptanedioate + ATP + UDP-N-acetylmuramate → ADP + H+ + Phosphate + UDP-N-acetylmuramoyl-L-alanyl-D-gamma-glutamyl-meso-2,6-diaminopimelate  (cytosol)
   Genes: WP_047251691.1

24. N-Acetyl-D-glucosamine(anhydrous)N-Acetylmuramyl-tripeptide beta -1,4-N-acetylglucosaminidase
   N-Acetyl-D-glucosamine(anhydrous)N-Acetylmuramyl-tripeptide + H2O → N-Acetyl-D-glucosamine + 1,6-anhydrous-N-Acetylmuramyl-tripeptide  (cytosol)
   Genes: WP_019563498.1 or WP_047251151.1

25. Anhydrous-N-Acetylmuramyl-tripeptide amidase
   1,6-anhydrous-N-Acetylmuramyl-tripeptide + H2O → L-alanine-D-glutamate-meso-2,6-diaminoheptanedioate + 1,6-anhydrous-N-Acetylmuramate  (cytosol)
   Genes: WP_047250592.1

26. Murein L,D-endopeptidase (murein5px3p) (periplasm)
   H2O + Two disacharide linked murein units, pentapeptide corsslinked tripeptide (A2pm->A2pm) (middle of chain) → Two linked disacharide pentapeptide and tripeptide murein units (uncrosslinked, middle of chain)  (periplasm)
   Genes: WP_047250710.1 or WP_047251049.1 or WP_047251130.1 or WP_047251580.1 or WP_047251623.1 or WP_047251763.1

27. Murein lytic transglycosylase (murein4p3p) (periplasm)
   Two linked disacharide tetrapeptide and tripeptide murein units (uncrosslinked, middle of chain) → N-Acetyl-D-glucosamine(anhydrous)N-Acetylmuramyl-tripeptide + N-Acetyl-D-glucosamine(anhydrous)N-Acetylmuramyl-tetrapeptide  (periplasm)
   Genes: WP_018167993.1 or WP_018175822.1 or WP_018650027.1 or WP_019567756.1 or WP_047251480.1 or WP_047251754.1

Genes: WP_047250592.1, WP_047251974.1, WP_019563498.1, WP_047251151.1, WP_047251867.1, WP_047251725.1, WP_019567645.1, WP_019628690.1, WP_047250710.1, WP_047251049.1, WP_047251130.1, WP_047251580.1, WP_047251623.1, WP_047251763.1, WP_018167993.1, WP_018175822.1, WP_018650027.1, WP_019567756.1, WP_047251480.1, WP_047251754.1, WP_047251691.1